# Carbon fixation in photosynthetic organisms - Lysobacter yananisis
KEGG pathway lya00710
Organism: Lysobacter yananisis (Prokaryotes > Bacteria > other Gammaproteobacteria > Lysobacter)
Genes are placed on KEGG's reference pathway by orthology. The organism may not use every step.
Class: Metabolism > Energy metabolism

## CAM (Crassulacean acid metabolism), dark (module M00168, complete in this genome)
1. Phosphoenolpyruvate + CO2 => Oxaloacetate. Orthophosphate + Oxaloacetate <=> H2O + Phosphoenolpyruvate + CO2 (R00345, EC 4.1.1.31). Catalysed by phosphoenolpyruvate carboxylase: ppc (RDV84_09080).
2. Oxaloacetate => (S)-Malate. (S)-Malate + NAD+ <=> Oxaloacetate + NADH + H+ (R00342, EC 1.1.1.37). Catalysed by malate dehydrogenase: RDV84_14200.

## Reductive pentose phosphate cycle (Calvin cycle) (module M00165, partly present)
1. CO2 + D-Ribulose 1,5-bisphosphate => 3-Phospho-D-glycerate. Reaction R00024. No gene is listed for this step.
2. 3-Phospho-D-glycerate => 3-Phospho-D-glyceroyl phosphate. ATP + 3-Phospho-D-glycerate <=> ADP + 3-Phospho-D-glyceroyl phosphate (R01512, EC 2.7.2.3). Catalysed by phosphoglycerate kinase: RDV84_01735.
3. 3-Phospho-D-glyceroyl phosphate => D-Glyceraldehyde 3-phosphate. D-Glyceraldehyde 3-phosphate + Orthophosphate + NAD+ <=> 3-Phospho-D-glyceroyl phosphate + NADH + H+ (R01061, EC 1.2.1.12). Catalysed by glyceraldehyde 3-phosphate dehydrogenase (phosphorylating): gap (RDV84_01795).
4. D-Glyceraldehyde 3-phosphate <=> Glycerone phosphate (R01015, EC 5.3.1.1). Catalysed by triosephosphate isomerase (TIM): tpiA (RDV84_21410).
5. D-Glyceraldehyde 3-phosphate + Glycerone phosphate => D-Fructose 1,6-bisphosphate. D-Fructose 1,6-bisphosphate <=> Glycerone phosphate + D-Glyceraldehyde 3-phosphate (R01068, EC 4.1.2.13). Catalysed by fructose-bisphosphate aldolase, class I: RDV84_01695.
6. D-Fructose 1,6-bisphosphate => D-Fructose 6-phosphate. D-Fructose 1,6-bisphosphate + H2O <=> D-Fructose 6-phosphate + Orthophosphate (R00762, EC 3.1.3.11). Catalysed by fructose-1,6-bisphosphatase I: RDV84_07140.
7. D-Fructose 6-phosphate + D-Glyceraldehyde 3-phosphate <=> D-Erythrose 4-phosphate + D-Xylulose 5-phosphate (R01067, EC 2.2.1.1). Catalysed by transketolase: tkt (RDV84_01855).
8. D-Erythrose 4-phosphate + Glycerone phosphate => Sedoheptulose 1,7-bisphosphate. Sedoheptulose 1,7-bisphosphate <=> Glycerone phosphate + D-Erythrose 4-phosphate (R01829, EC 4.1.2.13). Catalysed by fructose-bisphosphate aldolase, class I: RDV84_01695.
9. From the product of step 7: D-Erythrose 4-phosphate + D-Fructose 6-phosphate => Sedoheptulose 7-phosphate + D-Glyceraldehyde 3-phosphate. Sedoheptulose 7-phosphate + D-Glyceraldehyde 3-phosphate <=> D-Erythrose 4-phosphate + D-Fructose 6-phosphate (R08575, EC 2.2.1.2). Catalysed by transaldolase: tal (RDV84_08955).
10. From the product of step 8: Sedoheptulose 1,7-bisphosphate => Sedoheptulose 7-phosphate. Reaction R01845. No gene is listed for this step.
11. Sedoheptulose 7-phosphate + D-Glyceraldehyde 3-phosphate <=> D-Ribose 5-phosphate + D-Xylulose 5-phosphate (R01641, EC 2.2.1.1). Catalysed by transketolase: tkt.
12. D-Ribose 5-phosphate <=> D-Ribulose 5-phosphate (R01056, EC 5.3.1.6). Catalysed by ribose 5-phosphate isomerase A: rpiA (RDV84_02145).
13. From the product of step 11: D-Xylulose 5-phosphate => D-Ribulose 5-phosphate. D-Ribulose 5-phosphate <=> D-Xylulose 5-phosphate (R01529, EC 5.1.3.1). Catalysed by ribulose-phosphate 3-epimerase: rpe (RDV84_11605).
14. D-Ribulose 5-phosphate => D-Ribulose 1,5-bisphosphate. Reaction R01523. No gene is listed for this step.

## Further reactions
- (S)-Malate <=> Pyruvate + CO2. (S)-Malate + NADP+ <=> Pyruvate + CO2 + NADPH + H+ (R00216, EC 1.1.1.40). Catalysed by malate dehydrogenase (oxaloacetate-decarboxylating)(NADP+): RDV84_09375.

## Modules complete in this genome
- CAM (Crassulacean acid metabolism), dark (M00168)
